TRNA-queuosine biosynthesis in Aquisphaera giovannonii

Class: tRNA modification. Proteins placed by automatic annotation (unreviewed entries).

Member: preQ1 synthase (EC 1.7.1.13). Genes: queF (OJF2_68460, A0A5B9WC49)
  7-aminomethyl-7-carbaguanine + 2 NADP(+) = 7-cyano-7-carbaguanine + 2 NADPH + 3 H(+) [RHEA:13409]
Member: tRNA-guanosine(34) preQ1 transglycosylase (EC 2.4.2.29). Genes: tgt (OJF2_47880, A0A5B9W6Q1)
  7-aminomethyl-7-carbaguanine + guanosine(34) in tRNA = 7-aminomethyl-7-carbaguanosine(34) in tRNA + guanine [RHEA:24104]
Member: S-adenosylmethionine:tRNA ribosyltransferase-isomerase (EC 2.4.99.17). Genes: queA (OJF2_44050, A0A5B9W5G9)
  7-aminomethyl-7-carbaguanosine(34) in tRNA + S-adenosyl-L-methionine = epoxyqueuosine(34) in tRNA + adenine + L-methionine + 2 H(+) [RHEA:32155]
